Organism: Homo sapiens
Evidence: text mining, prediction, high-throughput screens or automatic expansion of pathway diagrams; not curated as such by hand

Text-mined or predicted regulation:
- Transcription factors without a cited paper, each regulates transcription of [this gene product]: ATF4, BACH1, ETV1, IRF2, IRF9, KLF5, KMT2A, MNT, RARA, RFX5, SNAPC4, SOX9, SRF, ZBTB11, ZNF384 [ReMap, DoRothEA confidence D]; CEBPA, CTCF, E2F4, EGR1, ETS1, FOXA1, FOXP1, GATA2, MITF, SPI1, STAT1, TFAP2C [PAZAR, DoRothEA confidence D]; HNF4A [ENCODE-proximal, PAZAR, DoRothEA confidence D]; HNF4G, TCF4 [ENCODE-proximal]; TGIF2, ZHX2 [ARACNe-GTEx, ReMap, DoRothEA confidence C]

Target: IST1
Identifier: P53990
Protein name: IST1 homolog